Protein sumoylation in Orthonyx spaldingii

Class: Protein modification. Proteins placed by automatic annotation (unreviewed entries).

Other members. Genes: Uba2_0 (ORTSPA_R06198, A0A7K8G0E7), Pias2 (ORTSPA_R08036, A0A7K8G3A5), Pias1 (ORTSPA_R10237, A0A7K8GKT7), Nsmce2 (ORTSPA_R06725, A0A7K8GQR9)
